# RNA degradation - Candidatus Hodgkinia cicadicola TETULN
KEGG pathway hct03018
Organism: Candidatus Hodgkinia cicadicola TETULN (Prokaryotes > Bacteria > Alphaproteobacteria > Hodgkinia)
Derived from the reference map by orthology, which does not show that the pathway is active here.
Class: Genetic Information Processing > Folding, sorting and degradation

Genes:
  dnaK (HCTETULN_122): Heat shock protein 70 [K04043]
  groL (HCTETULN_152): chaperonin GroEL [K04077; EC 5.6.1.7]
